Organism: Amycolatopsis albispora. Proteins placed by automatic annotation (unreviewed entries).

Sub-pathway: N(2)-acetyl-L-ornithine from L-glutamate
Step 1 of 4: amino-acid N-acetyltransferase (EC 2.3.1.1); glutamate N-acetyltransferase (EC 2.3.1.35). Genes: argJ (A4R43_14325, A0A344L697)
  L-glutamate + acetyl-CoA = N-acetyl-L-glutamate + CoA + H(+) [RHEA:24292]
  N(2)-acetyl-L-ornithine + L-glutamate = N-acetyl-L-glutamate + L-ornithine [RHEA:15349]
Step 2 of 4: acetylglutamate kinase (EC 2.7.2.8). Genes: argB (A4R43_14320, A0A344L696)
  N-acetyl-L-glutamate + ATP = N-acetyl-L-glutamyl 5-phosphate + ADP [RHEA:14629]
Step 3 of 4: N-acetyl-gamma-glutamyl-phosphate reductase (EC 1.2.1.38). Genes: argC (A4R43_14330, A0A344L698)
  N-acetyl-L-glutamate 5-semialdehyde + phosphate + NADP(+) = N-acetyl-L-glutamyl 5-phosphate + NADPH + H(+) [RHEA:21588]
Step 4 of 4: acetylornithine transaminase (EC 2.6.1.11). Genes: argD (A4R43_14315, A0A344L695)
  N(2)-acetyl-L-ornithine + 2-oxoglutarate = N-acetyl-L-glutamate 5-semialdehyde + L-glutamate [RHEA:18049]

Sub-pathway: carbamoyl phosphate from bicarbonate
Step 1 of 1: carbamoyl-phosphate synthase (glutamine-hydrolyzing) (EC 6.3.5.5). Genes: carA (A4R43_04730, A0A344L1J4)
  hydrogencarbonate + L-glutamine + 2 ATP + H2O = carbamoyl phosphate + L-glutamate + 2 ADP + phosphate + 2 H(+) [RHEA:18633]
  L-glutamine + H2O = L-glutamate + NH4(+) [RHEA:15889]
Step 1 of 1: carbamoyl-phosphate synthase (glutamine-hydrolyzing) (EC 6.3.5.5); carbamoyl-phosphate synthase (ammonia) (EC 6.3.4.16). Genes: carB (A4R43_04735, A0A344L1J5)
  hydrogencarbonate + L-glutamine + 2 ATP + H2O = carbamoyl phosphate + L-glutamate + 2 ADP + phosphate + 2 H(+) [RHEA:18633]
  hydrogencarbonate + NH4(+) + 2 ATP = carbamoyl phosphate + 2 ADP + phosphate + 2 H(+) [RHEA:18029]

Sub-pathway: L-arginine from L-ornithine and carbamoyl phosphate
Step 2 of 3: argininosuccinate synthase (EC 6.3.4.5). Genes: argG (A4R43_40110, A0A344LIM1)
  L-citrulline + L-aspartate + ATP = 2-(N(omega)-L-arginino)succinate + AMP + diphosphate + H(+) [RHEA:10932]
Step 3 of 3: argininosuccinate lyase (EC 4.3.2.1). Genes: argH (A4R43_14300, A0A344L692)
  2-(N(omega)-L-arginino)succinate = fumarate + L-arginine [RHEA:24020]

Not placed at a step:
Other members. Genes: argR (A4R43_14305, A0A344L693)

Pathway: L-arginine biosynthesis (amino-acid biosynthesis) in Amycolatopsis albispora.
